Folate Metabolism in Cellulomonas carbonis T26
Subsystem of EMBL GEMs Cellulomonas carbonis T26, a genome-scale metabolic model of Cellulomonas carbonis T26. It holds 10 reactions and 9 genes.
The model file names no subsystems; reactions are grouped by the subsystem or pathway that their identifiers have in BiGG, VMH, KEGG or MetaCyc, so a group may be only a fragment of its pathway.

- Glycolaldehyde + H2O + NAD+ -> Glycolate + 2 H+ + NADH in the cytosol. Glycolaldehyde dehydrogenase (EC 1.2.1.21), encoded by WP_043602267.1 or WP_043609507.1.
- ATP + 2 Amino 4 hydroxy 6 hydroxymethyl 7 8 dihydropteridine -> AMP + H+ + 2 Amino 4 hydroxy 6 hydroxymethyl 7 8 dihydropteridine diphosphate in the cytosol. 2-amino-4-hydroxy-6-hydroxymethyldihydropteridine diphosphokinase, encoded by WP_052426575.1.
- 4-Aminobenzoate + 2 Amino 4 hydroxy 6 hydroxymethyl 7 8 dihydropteridine diphosphate -> Dihydropteroate + Diphosphate in the cytosol. Dihydropteroate synthase (EC 2.5.1.15), encoded by WP_052426575.1 or WP_081978451.1 or WP_081978947.1.
- 7,8-Dihydrofolate + NADP+ <-> NADPH + Folate in the cytosol. Dihydrofolate reductase, no gene assigned.
- NADPH + Folate -> 7,8-Dihydrofolate + NADP+ in the cytosol. Folate reductase (EC 1.5.1.3), encoded by WP_043603151.1.
- 10-Formyltetrahydrofolate + H2O -> Formate + H+ + 5,6,7,8-Tetrahydrofolate in the cytosol. Formyltetrahydrofolate deformylase (EC 3.5.1.10), encoded by WP_043607494.1.
- Glycine + NAD+ + 5,6,7,8-Tetrahydrofolate -> CO2 + 5,10-Methylenetetrahydrofolate + NADH + Ammonium in the cytosol. Glycine Cleavage System (EC 2.1.2.10), encoded by WP_043608023.1.
- 5,10-Methylenetetrahydrofolate + NADP+ <-> 5,10-Methenyltetrahydrofolate + NADPH in the cytosol. Methylenetetrahydrofolate dehydrogenase (NADP) (EC 1.5.1.5), encoded by WP_043607505.1.
- H2O + 5,10-Methenyltetrahydrofolate <-> 10-Formyltetrahydrofolate + H+ in the cytosol. Methenyltetrahydrofolate cyclohydrolase (EC 3.5.4.9), encoded by WP_043607505.1.
- 5,10-Methylenetetrahydrofolate + NAD+ -> 5,10-Methenyltetrahydrofolate + NADH in the cytosol. Methylenetetrahydrofolate dehydrogenase  NAD (EC 1.5.1.15), encoded by WP_043607505.1.

Genes: WP_052426575.1, WP_081978451.1, WP_081978947.1, WP_043603151.1, WP_043607494.1, WP_043602267.1, WP_043609507.1, WP_043608023.1, WP_043607505.1